Murein Recycling in Bifidobacterium callitrichos DSM 23973
Subsystem of EMBL GEMs Bifidobacterium callitrichos DSM 23973, a genome-scale metabolic model of Bifidobacterium callitrichos DSM 23973. It holds 4 reactions.
The model file names no subsystems; reactions are grouped by the subsystem or pathway that their identifiers have in BiGG, VMH, KEGG or MetaCyc, so a group may be only a fragment of its pathway.

1. Murein D,D-endopeptidase (murein3px4p) (periplasm) (MDDEP2pp)
   H2O + Two disacharide linked murein units, tripeptide crosslinked tetrapeptide (A2pm->D-ala) (middle of chain) → Two linked disacharide tetrapeptide and tripeptide murein units (uncrosslinked, middle of chain)  (periplasm)

2. Murein lytic transglycosylase (murein4p3p) (periplasm) (MLTGY2pp)
   Two linked disacharide tetrapeptide and tripeptide murein units (uncrosslinked, middle of chain) → N-Acetyl-D-glucosamine(anhydrous)N-Acetylmuramyl-tripeptide + N-Acetyl-D-glucosamine(anhydrous)N-Acetylmuramyl-tetrapeptide  (periplasm)

3. N-Acetyl-D-glucosamine(anhydrous)N-Acetylmuramyl-tripeptide amidase (periplasm) (AGM3PApp)
   N-Acetyl-D-glucosamine(anhydrous)N-Acetylmuramyl-tripeptide + H2O → L-alanine-D-glutamate-meso-2,6-diaminoheptanedioate + N-Acetyl-D-glucosamine(anhydrous)N-Acetylmuramic acid  (periplasm)

4. N-Acetyl-D-glucosamine(anhydrous)N-Acetylmuramyl-tetrapeptide amidase (periplasm) (AGM4PApp)
   N-Acetyl-D-glucosamine(anhydrous)N-Acetylmuramyl-tetrapeptide + H2O → L-alanine-D-glutamate-meso-2,6-diaminoheptanedioate-D-alanine + N-Acetyl-D-glucosamine(anhydrous)N-Acetylmuramic acid  (periplasm)